# Cellular respiration > tricarboxylic acid cycle > isocitrate dehydrogenase heterodimer

Organism: Brassica rapa
Source: MapMan bin assignment (PLAZA 5.0)

Cellular respiration > tricarboxylic acid cycle > isocitrate dehydrogenase heterodimer > catalytic component (4):
- BraA02t04752Z
- BraA03t09492Z
- BraA05t22713Z
- BraA10t45301Z

Cellular respiration > tricarboxylic acid cycle > isocitrate dehydrogenase heterodimer > regulatory component (4):
BraA01t00315Z BraA07t28191Z BraA08t33593Z BraA08t34132Z

Identifier: 2.3.3
Parent bin: Cellular respiration > tricarboxylic acid cycle
Child terms with annotated genes: Cellular respiration > tricarboxylic acid cycle > isocitrate dehydrogenase heterodimer > catalytic component (4); Cellular respiration > tricarboxylic acid cycle > isocitrate dehydrogenase heterodimer > regulatory component (4)
